A KEGG organism pathway
Organism: Planctopirus ephydatiae (Prokaryotes > Bacteria > Planctomycetota > Planctopirus)
Derived from the reference map by orthology, which does not show that the pathway is active here.

[Reaction sequence 1]
(1) Sulfate <=> Adenylyl sulfate. ATP + Sulfate <=> Diphosphate + Adenylyl sulfate (R00529, EC 2.7.7.4). Catalysed by sulfate adenylyltransferase: sat (Spb1_26220).
(2) Adenylyl sulfate => 3'-Phosphoadenylyl sulfate. ATP + Adenylyl sulfate <=> ADP + 3'-Phosphoadenylyl sulfate (R00509, EC 2.7.1.25). Catalysed by adenylylsulfate kinase: cysC (Spb1_10900).
(3) 3'-Phosphoadenylyl sulfate => Sulfite. Thioredoxin + 3'-Phosphoadenylyl sulfate <=> Thioredoxin disulfide + Sulfite + Adenosine 3',5'-bisphosphate (R02021, EC 1.8.4.8). Catalysed by phosphoadenosine phosphosulfate reductase: cysH (Spb1_11400).
(4) Sulfite <=> Hydrogen sulfide. Hydrogen sulfide + 6 Oxidized ferredoxin + 3 H2O <=> Sulfite + 6 Reduced ferredoxin + 6 H+ (R00859, EC 1.8.7.1). Catalysed by sulfite reductase (ferredoxin): sir (Spb1_35270).

[Reaction sequence 2]
(1) L-Serine => O-Acetyl-L-serine. L-Serine + Acetyl-CoA <=> O-Acetyl-L-serine + CoA (R00586, EC 2.3.1.30). Catalysed by serine O-acetyltransferase: cysE (Spb1_19640).
(2) O-Acetyl-L-serine + Hydrogen sulfide => L-Cysteine. O-Acetyl-L-serine + Hydrogen sulfide <=> L-Cysteine + Acetate (R00897, EC 2.5.1.47). Catalysed by cysteine synthase: cysK_1 (Spb1_35000), cysK_2 (Spb1_39860).

[Further reactions]
* Thiosulfate => Tetrathionate. 2 Thiosulfate + 2 Ferricytochrome c <=> Tetrathionate + 2 Ferrocytochrome c (R00029, EC 1.8.2.2). Catalysed by thiosulfate dehydrogenase: Spb1_37930.
* 3'-Phosphoadenylyl sulfate => Adenylyl sulfate. 3'-Phosphoadenylyl sulfate + H2O <=> Adenylyl sulfate + Orthophosphate (R00508, EC 3.1.3.7). Catalysed by 3'(2'), 5'-bisphosphate nucleotidase: Spb1_33550; bifunctional oligoribonuclease and PAP phosphatase NrnA: Spb1_11880; 3'(2'), 5'-bisphosphate nucleotidase / inositol polyphosphate 1-phosphatase: suhB_1 (Spb1_00090).
* Sulfite => Sulfate. Sulfite + Oxygen + H2O <=> Sulfate + Hydrogen peroxide (R00533, EC 1.8.3.1). Catalysed by sulfite oxidase: yedY_2 (Spb1_04890).
* O-Succinyl-L-homoserine + Hydrogen sulfide => Succinate + L-Homocysteine. O-Succinyl-L-homoserine + Hydrogen sulfide <=> L-Homocysteine + Succinate (R01288, EC 2.5.1.-). Catalysed by O-succinylhomoserine sulfhydrylase: metC (Spb1_40260).
* Hydrogen sulfide => Polysulfide. n Hydrogen sulfide + n Quinone <=> Polysulfide + n Hydroquinone (R10152, EC 1.8.5.4). Catalysed by sulfide:quinone oxidoreductase: fccB (Spb1_37950).
* L-Homoserine => O-Succinyl-L-homoserine. Succinyl-CoA + L-Homoserine <=> CoA + O-Succinyl-L-homoserine (R01777, EC 2.3.1.46). Catalysed by homoserine O-acetyltransferase/O-succinyltransferase: metX (Spb1_21270).

[Other genes on the map]
* sbp (Spb1_39140): Sulfate-binding protein precursor [K23163]
* cysT (Spb1_39130): Sulfate transport system permease protein CysT [K02046]
* cysW (Spb1_39120): Sulfate transport system permease protein CysW [K02047]
* cysA_2 (Spb1_39110): Sulfate/thiosulfate import ATP-binding protein CysA [K02045; EC 7.3.2.3]

This pathway is Sulfur metabolism - Planctopirus ephydatiae.
KEGG pathway peh00920
Class: Metabolism > Energy metabolism

[Modules complete in this genome]
* Cysteine biosynthesis, serine => cysteine (M00021)
* Assimilatory sulfate reduction, sulfate => H2S (M00176)
